# Coenzyme metabolism > iron-sulfur cluster assembly machinery > mitochondrial ISC system > transfer phase > chaperone (HSCA)

Organism: Brassica rapa
Source: MapMan bin assignment (PLAZA 5.0)

Genes assigned to this bin (4):
BraA01t00112Z, BraA02t04987Z, BraA03t09763Z, BraA08t34255Z

Identifier: 7.11.2.2.5
Parent bin: Coenzyme metabolism > iron-sulfur cluster assembly machinery > mitochondrial ISC system > transfer phase
